# Lipid metabolism > galactolipid and sulfolipid biosynthesis > plastidial UDP-glucose pyrophosphorylase

Organism: Actinidia chinensis
Source: MapMan bin assignment (PLAZA 5.0)

Genes assigned to this bin (2):
- Actinidia00667
- Actinidia00964

Identifier: 5.3.5
Parent bin: Lipid metabolism > galactolipid and sulfolipid biosynthesis
